# Protein modification > targeting peptide maturation > endomembrane system > SPC endoplasmic signal peptidase complex > component SPCs3

Organism: Glycine max
Source: MapMan bin assignment (MapMan store resource 533)

Genes assigned to this bin (5):
- LOC100306631 (signal peptidase complex subunit)
- LOC100499788 (uncharacterized LOC100499788)
- LOC100499792 (signal peptidase complex subunit 3)
- LOC100784753 (signal peptidase complex subunit 3A)
- LOC100812692 (signal peptidase complex subunit 3A)

Identifier: 18.11.1.1.4
Parent bin: Protein modification > targeting peptide maturation > endomembrane system > SPC endoplasmic signal peptidase complex
